Organism: Mesorhizobium erdmanii. Proteins placed by automatic annotation (unreviewed entries).

Sub-pathway: (S)-malate from isocitrate
Step 2 of 2: malate synthase (EC 2.3.3.9). Genes: glcB (EB233_03750, A0A6M7UGD9)
  glyoxylate + acetyl-CoA + H2O = (S)-malate + CoA + H(+) [RHEA:18181]

Pathway: glyoxylate cycle (carbohydrate metabolism) in Mesorhizobium erdmanii.
